Organism: Modestobacter caceresii. Proteins placed by automatic annotation (unreviewed entries).

Sub-pathway: UDP from UMP (UMPK route)
Step 1 of 1: UMP kinase (EC 2.7.4.22). Genes: pyrH (IN07_21330, A0A098Y582)
  UMP + ATP = UDP + ADP [RHEA:24400]

Sub-pathway: CTP from UDP
Step 2 of 2: CTP synthase (glutamine hydrolyzing) (EC 6.3.4.2). Genes: IN07_21095 (A0A098Y595)
  UTP + L-glutamine + ATP + H2O = CTP + L-glutamate + ADP + phosphate + 2 H(+) [RHEA:26426]

Pathway: CTP biosynthesis via de novo pathway (pyrimidine metabolism) in Modestobacter caceresii.
